superpathway of sucrose and starch metabolism I (non-photosynthetic tissue)

Organism: Boechera stricta
Source: BstrictaCyc enzyme list, placed on PMN pathways by enzyme name (computationally predicted pathway/genome database)

Identifier: PWYQT-4466
Sub-pathways: starch biosynthesis; sucrose degradation III (sucrose invertase)
Evidence in the reference record: computational

Reactions in order:
1. α-D-glucose 6-phosphate <=> β-D-glucose 6-phosphate (EC 5.1.3.15; GLUCOSE-6-PHOSPHATE-1-EPIMERASE-RXN; spontaneous)
   enzyme: D-glucose 6-phosphate 1-epimerase, encoded by Bostr.7867s0410, Bostr.7867s0175, Bostr.13158s0160, Bostr.0568s0062, Bostr.26833s0524, Bostr.1460s0051, Bostr.2902s0187
2. UDP-α-D-glucose + diphosphate <=> α-D-glucopyranose 1-phosphate + UTP + H+ (EC 2.7.7.64, 2.7.7.9; GLUC1PURIDYLTRANS-RXN)
   no enzyme is linked to this step in the database
[starch biosynthesis]
3. β-D-fructofuranose 6-phosphate <=> α-D-glucose 6-phosphate (EC 5.3.1.9; PGLUCISOM-RXN)
   enzyme: glucose-6-phosphate isomerase, encoded by Bostr.7867s0268, Bostr.3148s0219
4. D-glucopyranose 6-phosphate <=> α-D-glucopyranose 1-phosphate (EC 5.4.2.2; PHOSPHOGLUCMUT-RXN)
   enzyme: phosphoglucomutase, encoded by Bostr.10273s0281, Bostr.15774s0329, Bostr.12659s0180, Bostr.26527s0458, Bostr.10273s0271
5. H+ + α-D-glucopyranose 1-phosphate + ATP => ADP-α-D-glucose + diphosphate (EC 2.7.7.27; GLUC1PADENYLTRANS-RXN)
   enzyme: glucose-1-phosphate adenylyltransferase, encoded by Bostr.19424s0085, Bostr.15697s0092, Bostr.18898s0001, Bostr.13083s0061, Bostr.25219s0409, Bostr.25542s0108, Bostr.26527s0283
6. ADP-α-D-glucose + a (1→4)-α-D-glucan => ADP + a (1→4)-α-D-glucan (EC 2.4.1.21; GLYCOGENSYN-RXN)
   enzyme: glycogen synthase, encoded by Bostr.10199s0003, Bostr.30275s0291, Bostr.0568s0216, Bostr.13671s0294, Bostr.1460s0100
7. a (1→4)-α-D-glucan => a (1,6)-α-D-glucosyl-(1,4)-α-glucan (EC 2.4.1.18; RXN-14371)
   enzyme: 1,4-alpha-glucan branching enzyme, encoded by Bostr.19424s0611, Bostr.2128s0085, Bostr.23794s0453
8. n (1,6)-α-D-glucosyl-(1,4)-α-glucan + n H2O => n maltooligosaccharide + n (1,6)-α-D-glucosyl-(1,4)-α-glucan (EC 3.2.1.68; RXN-14380)
   enzyme: Isoamylase, encoded by Bostr.26675s0421, Bostr.25463s0408, Bostr.23794s0073
9. n (1,6)-α-D-glucosyl-(1,4)-α-glucan => n amylopectin (RXN-14374; location: chloroplast stroma)
   no enzyme is linked to this step in the database
10. ADP-α-D-glucose + n (1→4)-α-D-glucan => ADP + n α-amylose (EC 2.4.1.242; RXN-14378)
   no enzyme is linked to this step in the database
   follows step 6
11. n α-amylose => n amylopectin (EC 2.4.1.18; RXN-14372)
   no enzyme is linked to this step in the database
12. n amylopectin + α-amylose => n starch (RXN-14373)
   no enzyme is linked to this step in the database
   follows step 10, 9
[sucrose degradation III (sucrose invertase)]
13. sucrose + H2O => β-D-fructofuranose + D-glucopyranose (EC 3.2.1.26, 3.2.1.48; 3.2.1.48-RXN)
   no enzyme is linked to this step in the database
14. D-glucopyranose + ATP => D-glucopyranose 6-phosphate + ADP + H+ (EC 2.7.1.1, 2.7.1.2; GLUCOKIN-RXN)
   enzyme: hexokinase, encoded by Bostr.19424s0659, Bostr.7867s0757, Bostr.7867s0641, Bostr.18351s0441, Bostr.7867s0901, Bostr.26675s0129, Bostr.15654s0050
   enzyme: glucokinase, encoded by Bostr.25542s0235
15. β-D-fructofuranose + ATP => H+ + β-D-fructofuranose 6-phosphate + ADP (EC 2.7.1.4; FRUCTOKINASE-RXN)
   enzyme: fructokinase, encoded by Bostr.19424s0659, Bostr.7867s0757, Bostr.24513s0080, Bostr.15774s0330, Bostr.26675s0129, Bostr.20903s0172, Bostr.25463s0293, Bostr.15654s0050, Bostr.26959s0276, Bostr.25219s0357, Bostr.25219s0360, Bostr.25542s0235, Bostr.10273s0452
   follows step 13

Genes (48): Bostr.7867s0410, Bostr.7867s0175, Bostr.13158s0160, Bostr.0568s0062, Bostr.26833s0524, Bostr.1460s0051, Bostr.2902s0187, Bostr.7867s0268, Bostr.3148s0219, Bostr.10273s0281, Bostr.15774s0329, Bostr.12659s0180, Bostr.26527s0458, Bostr.10273s0271, Bostr.19424s0085, Bostr.15697s0092, Bostr.18898s0001, Bostr.13083s0061, Bostr.25219s0409, Bostr.25542s0108, Bostr.26527s0283, Bostr.10199s0003, Bostr.30275s0291, Bostr.0568s0216, Bostr.13671s0294, Bostr.1460s0100, Bostr.19424s0611, Bostr.2128s0085, Bostr.23794s0453, Bostr.26675s0421, Bostr.25463s0408, Bostr.23794s0073, Bostr.19424s0659, Bostr.7867s0757, Bostr.7867s0641, Bostr.18351s0441, Bostr.7867s0901, Bostr.26675s0129, Bostr.15654s0050, Bostr.25542s0235, Bostr.24513s0080, Bostr.15774s0330, Bostr.20903s0172, Bostr.25463s0293, Bostr.26959s0276, Bostr.25219s0357, Bostr.25219s0360, Bostr.10273s0452
